TRNA-queuosine biosynthesis in Methylogaea oryzae

Class: tRNA modification. Proteins placed by automatic annotation (unreviewed entries).

Member: preQ1 synthase (EC 1.7.1.13). Genes: queF (MoryE10_16350, A0A8D4VR22)
  7-aminomethyl-7-carbaguanine + 2 NADP(+) = 7-cyano-7-carbaguanine + 2 NADPH + 3 H(+) [RHEA:13409]
Member: tRNA-guanosine(34) preQ1 transglycosylase (EC 2.4.2.29). Genes: tgt (MoryE10_25730, A0A8D4VSW1)
  7-aminomethyl-7-carbaguanine + guanosine(34) in tRNA = 7-aminomethyl-7-carbaguanosine(34) in tRNA + guanine [RHEA:24104]
Member: S-adenosylmethionine:tRNA ribosyltransferase-isomerase (EC 2.4.99.17). Genes: queA (MoryE10_20500, A0A8D5AK51)
  7-aminomethyl-7-carbaguanosine(34) in tRNA + S-adenosyl-L-methionine = epoxyqueuosine(34) in tRNA + adenine + L-methionine + 2 H(+) [RHEA:32155]
Member: epoxyqueuosine reductase (EC 1.17.99.6). Genes: queG (MoryE10_22850, A0A8D4VQX0)
  epoxyqueuosine(34) in tRNA + AH2 = queuosine(34) in tRNA + A + H2O [RHEA:32159]
